A KEGG organism pathway
Organism: Lacrimispora sinapis (Prokaryotes > Bacteria > Clostridia > Lacrimispora)
Derived from the reference map by orthology, which does not show that the pathway is active here.
Only part of this genome's gene assignments is listed here.

## Reactions
  Oxaloacetate + Propanoyl-CoA <=> 2-Methylcitrate. 2-Methylcitrate + CoA <=> Propanoyl-CoA + Oxaloacetate + H2O (R00931, EC 2.3.3.5). Catalysed by 2-methylcitrate synthase: VIG27_09190.
  Propanoyl phosphate <=> Propanoyl-CoA. Propanoyl-CoA + Orthophosphate <=> Propanoyl phosphate + CoA (R00921, EC 2.3.1.8). Catalysed by phosphate acetyltransferase: pta (VIG27_17620); putative phosphotransacetylase: VIG27_08195.
  2-Oxobutanoate <=> Propanoyl-CoA. 2-Oxobutanoate + CoA <=> Propanoyl-CoA + Formate (R06987, EC 2.3.1.54). Catalysed by formate C-acetyltransferase: pflB (VIG27_01460).
  Propanoate <=> Propanoyl phosphate. ATP + Propanoate <=> ADP + Propanoyl phosphate (R01353, EC 2.7.2.1). Catalysed by acetate kinase: VIG27_16825.
  beta-Alanine <=> 3-Oxopropanoate. beta-Alanine + 2-Oxoglutarate <=> 3-Oxopropanoate + L-Glutamate (R00908, EC 2.6.1.120). Catalysed by beta-alanine---2-oxoglutarate transaminase: VIG27_09580.
  Acetyl-CoA => Malonyl-CoA. ATP + Acetyl-CoA + HCO3- <=> ADP + Orthophosphate + Malonyl-CoA (R00742, EC 6.4.1.2). Catalysed by acetyl-CoA carboxylase, biotin carboxylase subunit: VIG27_00195; acetyl-CoA carboxylase biotin carboxyl carrier protein: accB (VIG27_00185).
  2-Hydroxybutanoic acid <=> 2-Oxobutanoate. 2-Hydroxybutanoic acid + NAD+ <=> 2-Oxobutanoate + NADH + H+ (R01000, EC 1.1.1.27). Catalysed by L-lactate dehydrogenase: VIG27_05330.
  Propane-1,2-diol <=> (S)-Lactaldehyde. Propane-1,2-diol + NAD+ <=> (S)-Lactaldehyde + NADH + H+ (R02257, EC 1.1.1.77). Catalysed by lactaldehyde reductase: fucO (VIG27_09945).
  Propanal => Propane-1-ol. Propane-1-ol + NAD+ <=> Propanal + NADH + H+ (R02377, EC 1.1.1.202). Catalysed by 1-propanol dehydrogenase: VIG27_16750.

This pathway is Propanoate metabolism - Lacrimispora sinapis.
KEGG pathway lsia00640
Class: Metabolism > Carbohydrate metabolism
